Organism: Rosa multiflora
Source: RmultifloraCyc enzyme list, placed on PMN pathways by enzyme name (computationally predicted pathway/genome database)

Reaction steps:
1. 2 catechol + dioxygen => 2 H2O + 2 1,2-benzoquinone (EC 1.10.3.1)
   enzyme: catechol oxidase, encoded by RMU_SC0000546.1_G000043, RMU_SC0021005.1_G000002, RMU_SC0011744.1_G000006, RMU_SC0011744.1_G000007, RMU_SC0011744.1_G000008, RMU_SC0005098.1_G000022, RMU_SC0005098.1_G000024, RMU_CO8436503.1_G000001, RMU_CO8439317.1_G000001

Genes (9): RMU_SC0000546.1_G000043, RMU_SC0021005.1_G000002, RMU_SC0011744.1_G000006, RMU_SC0011744.1_G000007, RMU_SC0011744.1_G000008, RMU_SC0005098.1_G000022, RMU_SC0005098.1_G000024, RMU_CO8436503.1_G000001, RMU_CO8439317.1_G000001

The pathway described above is: o-diquinones biosynthesis

Identifier: PWY-6752
Synonyms: biosynthesis of o-diquinones; fruit browning
Pathway class: Aromatic Compound Biosynthesis
Expected taxonomic range: Embryophyta
Expected taxonomic range: Embryophyta
References: PMID 20039636, 7948897, 15826049, 7678763, 8098228

Summary (from the reference record of this pathway):
One of the reasons for fruit browning is the catalytic oxidation of phenolic substrates by polyphenoloxidase (PPO). Polyphenol oxidases catalyze two distinct reactions: the hydroxylation of monophenols to o-diphenols (EC 1.14.18.1), and the dehydrogenation of o-dihydroxyphenols to o-quinones (EC 1.10.3.1). The products of the latter reaction are strong electrophiles that autoxidize, forming melanin, and are also capable of covalently modifying and crosslinking a variety of cellular nucleophiles. The formation of quinone adducts, usually brown or black, is the primary effect of PPO on fruit browning [PMID 7678763]. Some PPO endogenous substrates that have been identified in the pericarp tissues include flavan-3-ols and their dimers in lychee and longan, proanthocyanidins, (+)-catechin, and phlorizin in apple, dopamine in banana, and (-)-epicatechin and proanthocyanidin A2 in rambutan [PMID 20722899]. This pathway shows the biosynthesis of a typical o-diquinone, 1,2-benzoquinone, by the action of catechol oxidases in potato tubers [PMID 7678763] and fruits of tomato plants [PMID 8098228]. In tomato the PPOs belong to a gene family of seven members. They fall into three structural classes and all are located on chromosome 8. The PPOs encode copper-binding sites typical of bacterial and fungal PPOs [PMID 8098228]. Understanding this pathway is crucial to finding ways of delaying or preventing browning, as pericarp browning of fruits has serious commercial implications for storage and transport
